L-threonine biosynthesis in Paraburkholderia acidiphila

Class: Amino-acid biosynthesis. Proteins placed by automatic annotation (unreviewed entries).

Sub-pathway: L-threonine from L-aspartate
Step 1 of 5: aspartate kinase (EC 2.7.2.4). Genes: FAZ97_06030 (A0A7Z2J7T0)
  L-aspartate + ATP = 4-phospho-L-aspartate + ADP [RHEA:23776]
Step 2 of 5: aspartate-semialdehyde dehydrogenase (EC 1.2.1.11). Genes: asd (FAZ97_22265, A0A7Z2JBL0)
  L-aspartate 4-semialdehyde + phosphate + NADP(+) = 4-phospho-L-aspartate + NADPH + H(+) [RHEA:24284]
Step 4 of 5: homoserine kinase (EC 2.7.1.39). Genes: thrB (FAZ97_22035, A0A7Z2G9H6)
  L-homoserine + ATP = O-phospho-L-homoserine + ADP + H(+) [RHEA:13985]
Step 5 of 5: threonine synthase (EC 4.2.3.1). Genes: FAZ97_07655 (A0A7Z2J8N2)
  O-phospho-L-homoserine + H2O = L-threonine + phosphate [RHEA:10840]

Not placed at a step:
Other members. Genes: FAZ97_07660 (A0A7Z2J8U7)
